Organism: Halomonas beimenensis. Proteins placed by automatic annotation (unreviewed entries).

Sub-pathway: (R)-pantoate from 3-methyl-2-oxobutanoate
Step 1 of 2: 3-methyl-2-oxobutanoate hydroxymethyltransferase (EC 2.1.2.11). Genes: panB (BEI_0193, A0A291P2T5)
  (6R)-5,10-methylene-5,6,7,8-tetrahydrofolate + 3-methyl-2-oxobutanoate + H2O = 2-dehydropantoate + (6S)-5,6,7,8-tetrahydrofolate [RHEA:11824]
Step 2 of 2: 2-dehydropantoate 2-reductase (EC 1.1.1.169). Genes: panE1 (BEI_0960, A0A291P4Y4), panE2 (BEI_1302, A0A291P611)
  (R)-pantoate + NADP(+) = 2-dehydropantoate + NADPH + H(+) [RHEA:16233]

Sub-pathway: beta-alanine from L-aspartate
Step 1 of 1: aspartate 1-decarboxylase (EC 4.1.1.11). Genes: panD (BEI_0191, A0A291P2R9)
  L-aspartate + H(+) = beta-alanine + CO2 [RHEA:19497]

Sub-pathway: (R)-pantothenate from (R)-pantoate and beta-alanine
Step 1 of 1: pantoate--beta-alanine ligase (AMP-forming) (EC 6.3.2.1). Genes: panC (BEI_0192, A0A291P2S9)
  (R)-pantoate + beta-alanine + ATP = (R)-pantothenate + AMP + diphosphate + H(+) [RHEA:10912]

Pathway: (R)-pantothenate biosynthesis (cofactor biosynthesis) in Halomonas beimenensis.
